Multi-process regulation > TOR (Target Of Rapamycin) signalling > protein kinase (YAK1)
Zostera marina, MapMan bin assignment (PLAZA 5.0)

Identifier: 27.10.3
Parent bin: Multi-process regulation > TOR (Target Of Rapamycin) signalling

Genes assigned to this bin (2):
- Zosma02g15550
- Zosma06g03500
